# Sulfur relay system - Spongiibacter taiwanensis
KEGG pathway staw04122
Organism: Spongiibacter taiwanensis (Prokaryotes > Bacteria > other Gammaproteobacteria > Spongiibacter)
Derived from the reference map by orthology, which does not show that the pathway is active here.
Only part of this genome's gene assignments is listed here.
Class: Genetic Information Processing > Folding, sorting and degradation

[Interactions and regulation (reference wiring, genes placed by orthology)]
* NCG89_15870 [iscS] activates NCG89_13055 [TST].
* NCG89_15870 [iscS] activates tusA.
* tusA activates tusD.
* NCG89_15870 [iscS] activates NCG89_06025 [moeB].
* NCG89_15870 [iscS] activates thiI.

[Genes]
* mnmA (NCG89_01390): tRNA 2-thiouridine(34) synthase MnmA [K00566; EC 2.8.1.13]
* NCG89_13055: rhodanese-like domain-containing protein [K01011; EC 2.8.1.1, 2.8.1.2]
* thiI (NCG89_08050): tRNA 4-thiouridine(8) synthase ThiI [K03151; EC 2.8.1.4]
* thiS (NCG89_10910): sulfur carrier protein [K03154]
* NCG89_01555: molybdenum cofactor biosynthesis protein MoaE [K03635; EC 2.8.1.12]
* moaC (NCG89_01565): cyclic pyranopterin monophosphate synthase MoaC [K03637; EC 4.6.1.17]
* moaB (NCG89_07425): molybdenum cofactor biosynthesis protein B [K03638; EC 2.7.7.75]
* moaA (NCG89_10265): GTP 3',8-cyclase MoaA [K03639; EC 4.1.99.22]
* tusA (NCG89_00530): tRNA 2-thiouridine synthesizing protein A [K04085; EC 2.8.1.-]
* NCG89_15870: IscS subfamily cysteine desulfurase [K04487; EC 2.8.1.7]
* tusD (NCG89_00665): tRNA 2-thiouridine synthesizing protein D [K07235; EC 2.8.1.-]
* NCG89_06025: molybdopterin-synthase adenylyltransferase MoeB [K21029; EC 2.7.7.80]
